Fanconi anemia pathway - Argentina anserina (silverweed cinquefoil)
KEGG pathway aans03460
Organism: Argentina anserina (silverweed cinquefoil) (Eukaryotes > Plants > Eudicots > Rose family)
The steps and any description are KEGG's general ones. This genome's genes are matched to them by orthology.
Only part of this genome's gene assignments is listed here.
Class: Genetic Information Processing > Replication and repair

The Fanconi anemia pathway is required for the efficient repair of damaged DNA, especially interstrand cross-links (ICLs). DNA ICL is directly recognized by FANCM and associated proteins, that recruit the FA core complex. The FA core complex monoubiquitinates FANCD2 and FANCI. The monoubiquitinated FANCD2/FANCI becomes an active form and interacts with a series of DNA repair proteins and facilitates downstream repair pathways. Fanconi anemia is caused by mutations in one of at least 13 FA genes and is characterized by congenital growth abnormalities, bone marrow failure and cancer predisposition.

Interactions and regulation (reference wiring, genes placed by orthology):
126782667 [ATR] phosphorylates 126794463 [FANCM] and 126791011 [FANCI].
126794463 [FANCM] binds 126795323 [APITD1]/126795090 [STRA13].
126800744 [WDR48] inhibits 126792102 [FANCL].
126795088 [TELO2] activates 126782667 [ATR].
The complex of 126794463 [FANCM] + 126792102 [FANCL] + 126795323 [APITD1]/126795090 [STRA13] ubiquitinates 126791011 [FANCI] and 126801166 [FANCD2].
126801166 [FANCD2] activates 126799762 [BRCA2] and 126791498 [FAN1].
126799762 [BRCA2] activates 126791258 [RAD51].
126791498 [FAN1] activates the complex of 126793317 [MLH1] + 126784743 [PMS2].
The complex of 126793371 [RMI1] + 126788146 [RMI2] + 126790241 [TOP3] binds 126794463 [FANCM] and 126799610 [RPA3].
126799762 [BRCA2] activates 126802807 [RAD51L2].

Genes:
126790241: DNA topoisomerase III [K03165; EC 5.6.2.1]
126789513: DNA polymerase eta [K03509; EC 2.7.7.7]
126782519: DNA polymerase kappa [K03511; EC 2.7.7.7]
126782484: DNA repair protein REV1 [K03515; EC 2.7.7.-]
126791258: DNA repair protein RAD51 homolog [K04482]
126782667: serine/threonine-protein kinase ATR [K06640; EC 2.7.11.1]
126793317: DNA mismatch repair protein MLH1 [K08734]
126799762: breast cancer 2 susceptibility protein [K08775]
126802004: crossover junction endonuclease MUS81 [K08991; EC 3.1.22.-]
126792102: E3 ubiquitin-protein ligase FANCL [K10606; EC 2.3.2.27]
126799610: replication factor A3 [K10740]
126796364: DNA excision repair protein ERCC-4 [K10848; EC 3.1.-.-]
126798889: DNA excision repair protein ERCC-1 [K10849]
126784743: DNA mismatch repair protein PMS2 [K10858]
126802807: RAD51-like protein 2 [K10870]
126801166: fanconi anemia group D2 protein [K10891]
126791011: fanconi anemia group I protein [K10895]
126794463: fanconi anemia group M protein [K10896]
126793371: RecQ-mediated genome instability protein 1 [K10990]
126795088: telomere length regulation protein [K11137]
126795323: centromere protein S [K11511]
126795090: centromere protein X [K15360]
126800744: WD repeat-containing protein 48 [K15361]
126791498: fanconi-associated nuclease 1 [K15363; EC 3.1.21.-, 3.1.4.1]
126788146: RecQ-mediated genome instability protein 2 [K15365]
